Lipid metabolism > phytosterol biosynthesis > plant sterol pathway
Asparagus officinalis, MapMan bin assignment (PLAZA 5.0)

Identifier: 5.5.1
Parent bin: Lipid metabolism > phytosterol biosynthesis
Child terms with annotated genes: Lipid metabolism > phytosterol biosynthesis > plant sterol pathway > sterol C-24 methyltransferase (2); Lipid metabolism > phytosterol biosynthesis > plant sterol pathway > obtusifoliol 14-alpha demethylase (1); Lipid metabolism > phytosterol biosynthesis > plant sterol pathway > sterol delta14 reductase (2); Lipid metabolism > phytosterol biosynthesis > plant sterol pathway > sterol delta8-delta7 isomerase (2); Lipid metabolism > phytosterol biosynthesis > plant sterol pathway > delta7-sterol C-5 desaturase (3); Lipid metabolism > phytosterol biosynthesis > plant sterol pathway > sterol delta7 reductase (1); Lipid metabolism > phytosterol biosynthesis > plant sterol pathway > sterol delta24 reductase (3); Lipid metabolism > phytosterol biosynthesis > plant sterol pathway > cyclopropylsterol isomerase (CPI) (1); Lipid metabolism > phytosterol biosynthesis > plant sterol pathway > sterol C-22 desaturase (1)

Lipid metabolism > phytosterol biosynthesis > plant sterol pathway > sterol C-24 methyltransferase (2):
- evm.TU.AsparagusV1_07.3723.V1.1
- evm.TU.AsparagusV1_03.1482.V1.1

Lipid metabolism > phytosterol biosynthesis > plant sterol pathway > obtusifoliol 14-alpha demethylase (1):
evm.TU.AsparagusV1_Unassigned.240.V1.1

Lipid metabolism > phytosterol biosynthesis > plant sterol pathway > sterol delta14 reductase (2):
evm.TU.AsparagusV1_01.1069.V1.1 evm.TU.AsparagusV1_Unassigned.725.V1.1

Lipid metabolism > phytosterol biosynthesis > plant sterol pathway > sterol delta8-delta7 isomerase (2):
evm.TU.AsparagusV1_02.1372.V1.1, evm.TU.AsparagusV1_09.1532.V1.1

Lipid metabolism > phytosterol biosynthesis > plant sterol pathway > delta7-sterol C-5 desaturase (3):
evm.TU.AsparagusV1_01.3174.V1.1, evm.TU.AsparagusV1_06.1120.V1.1, evm.TU.AsparagusV1_06.1175.V1.1

Lipid metabolism > phytosterol biosynthesis > plant sterol pathway > sterol delta7 reductase (1):
evm.TU.AsparagusV1_05.2383.V1.1

Lipid metabolism > phytosterol biosynthesis > plant sterol pathway > sterol delta24 reductase (3):
evm.TU.AsparagusV1_04.1647.V1.1, evm.TU.AsparagusV1_07.2410.V1.1, evm.TU.AsparagusV1_01.991.V1.1

Lipid metabolism > phytosterol biosynthesis > plant sterol pathway > cyclopropylsterol isomerase (CPI) (1):
evm.TU.AsparagusV1_06.285.V1.1

Lipid metabolism > phytosterol biosynthesis > plant sterol pathway > sterol C-22 desaturase (1):
- evm.TU.AsparagusV1_01.2523.V1.1
